Organism: Acidianus ambivalens. Proteins placed by automatic annotation (unreviewed entries).

Sub-pathway: chorismate from D-erythrose 4-phosphate and phosphoenolpyruvate
Step 2 of 7: 3-dehydroquinate synthase (EC 4.2.3.4). Genes: aroB (D1866_00975, A0A650CSJ1)
  7-phospho-2-dehydro-3-deoxy-D-arabino-heptonate = 3-dehydroquinate + phosphate [RHEA:21968]
Step 3 of 7: 3-dehydroquinate dehydratase (EC 4.2.1.10). Genes: aroD (D1866_00950, A0A650CSG1)
  3-dehydroquinate = 3-dehydroshikimate + H2O [RHEA:21096]
Step 4 of 7: shikimate dehydrogenase (NADP(+)) (EC 1.1.1.25). Genes: aroE (D1866_00970, A0A650CSX6)
  shikimate + NADP(+) = 3-dehydroshikimate + NADPH + H(+) [RHEA:17737]
Step 5 of 7: shikimate kinase (EC 2.7.1.71). Genes: aroK (D1866_00960, A0A650CSE8)
  shikimate + ATP = 3-phosphoshikimate + ADP + H(+) [RHEA:13121]
Step 6 of 7: 3-phosphoshikimate 1-carboxyvinyltransferase (EC 2.5.1.19). Genes: aroA (D1866_00955, A0A650CSF3)
  3-phosphoshikimate + phosphoenolpyruvate = 5-O-(1-carboxyvinyl)-3-phosphoshikimate + phosphate [RHEA:21256]
Step 7 of 7: chorismate synthase (EC 4.2.3.5). Genes: aroC (D1866_00965, A0A650CSA8)
  5-O-(1-carboxyvinyl)-3-phosphoshikimate = chorismate + phosphate [RHEA:21020]

Pathway: chorismate biosynthesis (metabolic intermediate biosynthesis) in Acidianus ambivalens.
